UDP-alpha-D-glucuronate biosynthesis in Nitrospira lenta

Class: Nucleotide-sugar biosynthesis. Proteins placed by automatic annotation (unreviewed entries).

Sub-pathway: UDP-alpha-D-glucuronate from UDP-alpha-D-glucose
Step 1 of 1: UDP-glucose 6-dehydrogenase (EC 1.1.1.22). Genes: rkpK (NITLEN_20480, A0A330L662), algD (NITLEN_50193, A0A330L9Y9)
  UDP-alpha-D-glucose + 2 NAD(+) + H2O = UDP-alpha-D-glucuronate + 2 NADH + 3 H(+) [RHEA:23596]
